Glycine biosynthesis in Sphingobacterium corticibacterium

Class: Amino-acid biosynthesis. Proteins placed by automatic annotation (unreviewed entries).

Sub-pathway: glycine from L-serine
Step 1 of 1: glycine hydroxymethyltransferase (EC 2.1.2.1). Genes: glyA (EWE74_10460, A0A4Q6XJP2)
  (6R)-5,10-methylene-5,6,7,8-tetrahydrofolate + glycine + H2O = (6S)-5,6,7,8-tetrahydrofolate + L-serine [RHEA:15481]
